7-cyano-7-deazaguanine biosynthesis in Martelella mediterranea DSM 17316

Class: Purine metabolism. Proteins placed by automatic annotation (unreviewed entries).

Member: 6-carboxytetrahydropterin synthase (EC 4.1.2.50). Genes: Mame_03145 (A0A1U9Z427)
  7,8-dihydroneopterin 3'-triphosphate + H2O = 6-carboxy-5,6,7,8-tetrahydropterin + triphosphate + acetaldehyde + 2 H(+) [RHEA:27966]
